# Pavir.2NG490000 targets

Organism: Panicum virgatum
Source: PlantRegMap

Genes with the motif in their promoter (589):
Pavir.1KG047600, Pavir.1KG047700, Pavir.1KG060000, Pavir.1KG097500, Pavir.1KG111200, Pavir.1KG135600, Pavir.1KG146700, Pavir.1KG157800, Pavir.1KG160200, Pavir.1KG193000, Pavir.1KG201000, Pavir.1KG211200, Pavir.1KG234400, Pavir.1KG245300, Pavir.1KG249700, Pavir.1KG256600, Pavir.1KG262300, Pavir.1KG299300, Pavir.1KG359300, Pavir.1KG361400, Pavir.1KG370000, Pavir.1KG400400, Pavir.1KG406800, Pavir.1KG442700, Pavir.1KG460100,
Pavir.1KG500700, Pavir.1KG511500, Pavir.1KG538200, Pavir.1NG048400, Pavir.1NG070300, Pavir.1NG128900, Pavir.1NG141900, Pavir.1NG159800, Pavir.1NG166900, Pavir.1NG167300, Pavir.1NG184300, Pavir.1NG213400, Pavir.1NG217200, Pavir.1NG224600, Pavir.1NG245300, Pavir.1NG248500, Pavir.1NG329200, Pavir.1NG329400, Pavir.1NG333100, Pavir.1NG344100, Pavir.1NG354200, Pavir.1NG369700, Pavir.1NG398600, Pavir.1NG410300, Pavir.1NG429900,
Pavir.1NG459200, Pavir.1NG475000, Pavir.1NG485900, Pavir.1NG508500, Pavir.1NG515200, Pavir.1NG519500, Pavir.1NG525500, Pavir.1NG537200, Pavir.1NG538300, Pavir.1NG541000, Pavir.1NG557700, Pavir.2KG026500, Pavir.2KG079100, Pavir.2KG098700, Pavir.2KG150300, Pavir.2KG161200, Pavir.2KG192800, Pavir.2KG198100, Pavir.2KG208500, Pavir.2KG226900, Pavir.2KG240700, Pavir.2KG259500, Pavir.2KG278400, Pavir.2KG301400, Pavir.2KG313600,
Pavir.2KG328800, Pavir.2KG347600, Pavir.2KG347800, Pavir.2KG349800, Pavir.2KG351300, Pavir.2KG359200, Pavir.2KG371800, Pavir.2KG395500, Pavir.2KG395600, Pavir.2KG466400, Pavir.2KG490300, Pavir.2KG490800, Pavir.2KG493500, Pavir.2KG519400, Pavir.2KG557100, Pavir.2KG557800, Pavir.2KG567100, Pavir.2KG567700, Pavir.2KG569800, Pavir.2KG576600, Pavir.2NG027200, Pavir.2NG049200, Pavir.2NG083200, Pavir.2NG087500, Pavir.2NG143300,
Pavir.2NG147000, Pavir.2NG185200, Pavir.2NG186300, Pavir.2NG201900, Pavir.2NG269600, Pavir.2NG276400, Pavir.2NG304500, Pavir.2NG304600, Pavir.2NG326300, Pavir.2NG339300, Pavir.2NG355400, Pavir.2NG383800, Pavir.2NG391000, Pavir.2NG393100, Pavir.2NG402000, Pavir.2NG418800, Pavir.2NG421600, Pavir.2NG456500, Pavir.2NG459300, Pavir.2NG470100, Pavir.2NG496300, Pavir.2NG507600, Pavir.2NG532800, Pavir.2NG535900, Pavir.2NG556500,
Pavir.2NG570300, Pavir.2NG573800, Pavir.2NG592100, Pavir.2NG593800, Pavir.2NG596500, Pavir.2NG600500, Pavir.2NG627100, Pavir.2NG633500, Pavir.3KG025600, Pavir.3KG025700, Pavir.3KG027100, Pavir.3KG059700, Pavir.3KG066400, Pavir.3KG083300, Pavir.3KG095600, Pavir.3KG099200, Pavir.3KG116300, Pavir.3KG138500, Pavir.3KG157300, Pavir.3KG179400, Pavir.3KG182400, Pavir.3KG201900, Pavir.3KG209600, Pavir.3KG222500, Pavir.3KG237300,
Pavir.3KG241200, Pavir.3KG276800, Pavir.3KG286900, Pavir.3KG294900, Pavir.3KG299700, Pavir.3KG315300, Pavir.3KG368100, Pavir.3KG434400, Pavir.3KG463500, Pavir.3KG474500, Pavir.3KG498000, Pavir.3KG505700, Pavir.3KG530400, Pavir.3KG568700, Pavir.3NG061600, Pavir.3NG061700, Pavir.3NG086600, Pavir.3NG138500, Pavir.3NG160700, Pavir.3NG201000, Pavir.3NG219700, Pavir.3NG224600, Pavir.3NG224800, Pavir.3NG228700, Pavir.3NG276600,
Pavir.4KG010000, Pavir.4KG016300, Pavir.4KG047700, Pavir.4KG048900, Pavir.4KG059300, Pavir.4KG067200, Pavir.4KG076600, Pavir.4KG080700, Pavir.4KG080900, Pavir.4KG127600, Pavir.4KG129300, Pavir.4KG130600, Pavir.4KG156300, Pavir.4KG171200, Pavir.4KG180700, Pavir.4KG186700, Pavir.4KG193600, Pavir.4KG203700, Pavir.4KG247300, Pavir.4KG255300, Pavir.4KG270900, Pavir.4KG306000, Pavir.4KG334700, Pavir.4KG374200, Pavir.4NG049900,
Pavir.4NG074800, Pavir.4NG092100, Pavir.4NG109600, Pavir.4NG115200, Pavir.4NG135100, Pavir.4NG148600, Pavir.4NG184000, Pavir.4NG216300, Pavir.4NG224900, Pavir.4NG247300, Pavir.4NG257500, Pavir.4NG278300, Pavir.4NG299800, Pavir.4NG320800, Pavir.4NG329100, Pavir.4NG338200, Pavir.5KG020600, Pavir.5KG064100, Pavir.5KG064700, Pavir.5KG072700, Pavir.5KG097000, Pavir.5KG104600, Pavir.5KG108900, Pavir.5KG124300, Pavir.5KG192400,
Pavir.5KG192800, Pavir.5KG195500, Pavir.5KG217800, Pavir.5KG223000, Pavir.5KG254800, Pavir.5KG274900, Pavir.5KG276000, Pavir.5KG285600, Pavir.5KG290600, Pavir.5KG295900, Pavir.5KG329900, Pavir.5KG361300, Pavir.5KG417500, Pavir.5KG439600, Pavir.5KG482200, Pavir.5KG486300, Pavir.5KG489100, Pavir.5KG592500, Pavir.5KG629200, Pavir.5KG649700, Pavir.5KG654200, Pavir.5KG671300, Pavir.5KG674900, Pavir.5KG688500, Pavir.5KG695700,
Pavir.5KG750900, Pavir.5KG758300, Pavir.5KG767600, Pavir.5KG773400, Pavir.5NG024800, Pavir.5NG030800, Pavir.5NG038200, Pavir.5NG066700, Pavir.5NG081100, Pavir.5NG091500, Pavir.5NG155800, Pavir.5NG170000, Pavir.5NG190800, Pavir.5NG214000, Pavir.5NG218900, Pavir.5NG243300, Pavir.5NG253100, Pavir.5NG275400, Pavir.5NG296500, Pavir.5NG322300, Pavir.5NG323400, Pavir.5NG323600, Pavir.5NG325400, Pavir.5NG402700, Pavir.5NG422300,
Pavir.5NG422800, Pavir.5NG433000, Pavir.5NG451700, Pavir.5NG452300, Pavir.5NG458000, Pavir.5NG464300, Pavir.5NG527400, Pavir.5NG550700, Pavir.5NG551600, Pavir.5NG552800, Pavir.5NG564900, Pavir.5NG586400, Pavir.5NG645200, Pavir.6KG016300, Pavir.6KG033100, Pavir.6KG041100, Pavir.6KG062300, Pavir.6KG063600, Pavir.6KG082100, Pavir.6KG121900, Pavir.6KG131600, Pavir.6KG139000, Pavir.6KG141700, Pavir.6KG147900, Pavir.6KG173600,
Pavir.6KG184100, Pavir.6KG187000, Pavir.6KG197300, Pavir.6KG207900, Pavir.6KG230600, Pavir.6KG240500, Pavir.6KG309400, Pavir.6KG344900, Pavir.6KG345000, Pavir.6KG350200, Pavir.6KG358300, Pavir.6KG366600, Pavir.6KG368200, Pavir.6NG002400, Pavir.6NG006400, Pavir.6NG010500, Pavir.6NG022600, Pavir.6NG026900, Pavir.6NG054200, Pavir.6NG116200, Pavir.6NG125000, Pavir.6NG136500, Pavir.6NG141200, Pavir.6NG190200, Pavir.6NG219600,
Pavir.6NG260600, Pavir.6NG287700, Pavir.6NG314700, Pavir.6NG345000, Pavir.7KG001500, Pavir.7KG033300, Pavir.7KG034300, Pavir.7KG035400, Pavir.7KG040800, Pavir.7KG063600, Pavir.7KG075900, Pavir.7KG076000, Pavir.7KG076100, Pavir.7KG114900, Pavir.7KG120700, Pavir.7KG120800, Pavir.7KG156000, Pavir.7KG211100, Pavir.7KG219700, Pavir.7KG242700, Pavir.7KG242800, Pavir.7KG258400, Pavir.7KG266500, Pavir.7KG271000, Pavir.7KG271700,
Pavir.7KG303400, Pavir.7KG309200, Pavir.7KG323400, Pavir.7KG358500, Pavir.7KG362500, Pavir.7KG385000, Pavir.7KG396700, Pavir.7KG405200, Pavir.7NG006100, Pavir.7NG023500, Pavir.7NG037100, Pavir.7NG045700, Pavir.7NG065000, Pavir.7NG068700, Pavir.7NG070200, Pavir.7NG087500, Pavir.7NG099700, Pavir.7NG135300, Pavir.7NG163300, Pavir.7NG167500, Pavir.7NG193700, Pavir.7NG209800, Pavir.7NG212000, Pavir.7NG224600, Pavir.7NG254500,
Pavir.7NG263500, Pavir.7NG302200, Pavir.7NG319700, Pavir.7NG320300, Pavir.7NG327800, Pavir.7NG328400, Pavir.7NG338700, Pavir.7NG349200, Pavir.7NG359500, Pavir.7NG364100, Pavir.7NG379800, Pavir.7NG407800, Pavir.7NG432600, Pavir.7NG448900, Pavir.8KG023600, Pavir.8KG028800, Pavir.8KG054600, Pavir.8KG055100, Pavir.8KG076000, Pavir.8KG104400, Pavir.8KG109000, Pavir.8KG110500, Pavir.8KG115300, Pavir.8KG118700, Pavir.8KG126000,
Pavir.8KG153100, Pavir.8KG153200, Pavir.8KG158300, Pavir.8KG211400, Pavir.8KG221900, Pavir.8KG235200, Pavir.8KG272500, Pavir.8KG303100, Pavir.8KG308000, Pavir.8KG330300, Pavir.8KG361200, Pavir.8NG029400, Pavir.8NG059500, Pavir.8NG068800, Pavir.8NG079800, Pavir.8NG083500, Pavir.8NG113700, Pavir.8NG120400, Pavir.8NG120900, Pavir.8NG133900, Pavir.8NG157400, Pavir.8NG163500, Pavir.8NG168900, Pavir.8NG219600, Pavir.8NG234800,
Pavir.8NG248700, Pavir.8NG272800, Pavir.8NG354400, Pavir.9KG005900, Pavir.9KG010800, Pavir.9KG012700, Pavir.9KG027800, Pavir.9KG027900, Pavir.9KG032900, Pavir.9KG033000, Pavir.9KG039800, Pavir.9KG043100, Pavir.9KG047300, Pavir.9KG047600, Pavir.9KG053400, Pavir.9KG054300, Pavir.9KG072700, Pavir.9KG100100, Pavir.9KG103200, Pavir.9KG110700, Pavir.9KG140800, Pavir.9KG181700, Pavir.9KG184900, Pavir.9KG185000, Pavir.9KG248400,
Pavir.9KG249000, Pavir.9KG249300, Pavir.9KG257700, Pavir.9KG261400, Pavir.9KG294800, Pavir.9KG313600, Pavir.9KG315400, Pavir.9KG322400, Pavir.9KG323100, Pavir.9KG362800, Pavir.9KG368700, Pavir.9KG373300, Pavir.9KG375100, Pavir.9KG411800, Pavir.9KG465400, Pavir.9KG473300, Pavir.9KG474400, Pavir.9KG490700, Pavir.9KG496400, Pavir.9KG499700, Pavir.9KG519100, Pavir.9KG519200, Pavir.9KG527100, Pavir.9KG543600, Pavir.9KG546900,
Pavir.9KG548000, Pavir.9KG554000, Pavir.9KG554700, Pavir.9KG554800, Pavir.9KG564700, Pavir.9KG596900, Pavir.9KG598900, Pavir.9KG599000, Pavir.9KG601900, Pavir.9KG626100, Pavir.9KG627800, Pavir.9KG627900, Pavir.9KG630400, Pavir.9KG633200, Pavir.9KG633300, Pavir.9KG643400, Pavir.9KG644800, Pavir.9NG033400, Pavir.9NG048100, Pavir.9NG052700, Pavir.9NG061200, Pavir.9NG066400, Pavir.9NG069800, Pavir.9NG073100, Pavir.9NG114700,
Pavir.9NG131200, Pavir.9NG141700, Pavir.9NG146600, Pavir.9NG148800, Pavir.9NG196200, Pavir.9NG196300, Pavir.9NG214200, Pavir.9NG264200, Pavir.9NG305900, Pavir.9NG339300, Pavir.9NG341400, Pavir.9NG353200, Pavir.9NG354800, Pavir.9NG357300, Pavir.9NG393300, Pavir.9NG408300, Pavir.9NG420200, Pavir.9NG440500, Pavir.9NG442900, Pavir.9NG451500, Pavir.9NG461500, Pavir.9NG465500, Pavir.9NG473800, Pavir.9NG486200, Pavir.9NG492300,
Pavir.9NG543800, Pavir.9NG544200, Pavir.9NG553100, Pavir.9NG568700, Pavir.9NG617500, Pavir.9NG631900, Pavir.9NG634600, Pavir.9NG634700, Pavir.9NG637400, Pavir.9NG648500, Pavir.9NG669600, Pavir.9NG673400, Pavir.9NG688700, Pavir.9NG704800, Pavir.9NG705200, Pavir.9NG712500, Pavir.9NG738700, Pavir.9NG741300, Pavir.9NG751600, Pavir.9NG762500, Pavir.9NG771400, Pavir.9NG778500, Pavir.9NG823100, Pavir.9NG841300, Pavir.9NG847000,
Pavir.J037500, Pavir.J037800, Pavir.J054900, Pavir.J076800, Pavir.J080100, Pavir.J118300, Pavir.J129800, Pavir.J217800, Pavir.J222000, Pavir.J240300, Pavir.J279900, Pavir.J280100, Pavir.J283900, Pavir.J366400, Pavir.J412100, Pavir.J417200, Pavir.J425300, Pavir.J435500, Pavir.J435600, Pavir.J442500, Pavir.J482900, Pavir.J484900, Pavir.J508200, Pavir.J514700, Pavir.J539800,
Pavir.J542600, Pavir.J561000, Pavir.J595400, Pavir.J606200, Pavir.J608200, Pavir.J625600, Pavir.J646700, Pavir.J657000, Pavir.J666400, Pavir.J669500, Pavir.J671600, Pavir.J721500, Pavir.J750000, Pavir.J752500
